Lysine biosynthesis in Desulfobacca acetoxidans DSM 11109

Genome GCF_000195295.1 (Thermodesulfobacteriota); 7 of 12 orthologous groups present.

- MetL1, Aspartate kinase (COG0527; EC 2.7.2.4): DESAC_RS11615 (WP_013707265.1, 412 aa)
  L-aspartate + ATP = 4-phospho-L-aspartate + ADP
- Asd, Aspartate-semialdehyde dehydrogenase (COG0136; EC 1.2.1.11): DESAC_RS14610 (WP_013707831.1, 339 aa)
  L-aspartate 4-semialdehyde + phosphate + NADP(+) = 4-phospho-L-aspartate + NADPH + H(+)
- DapA, 4-hydroxy-tetrahydrodipicolinate synthase (COG0329; EC 4.3.3.7): DESAC_RS03470 (WP_013705693.1, 339 aa), DESAC_RS12395 (WP_013707419.1, 290 aa)
  L-aspartate 4-semialdehyde + pyruvate = (2S,4S)-4-hydroxy-2,3,4,5-tetrahydrodipicolinate + H2O + H(+)
- DapB, 4-hydroxy-tetrahydrodipicolinate reductase (COG0289; EC 1.17.1.8): DESAC_RS12400 (WP_013707420.1, 267 aa)
  (1) (S)-2,3,4,5-tetrahydrodipicolinate + NAD(+) + H2O = (2S,4S)-4-hydroxy-2,3,4,5-tetrahydrodipicolinate + NADH + H(+). (2) (S)-2,3,4,5-tetrahydrodipicolinate + NADP(+) + H2O = (2S,4S)-4-hydroxy-2,3,4,5-tetrahydrodipicolinate + NADPH + H(+)
- DapF, Diaminopimelate epimerase (COG0253; EC 5.1.1.7): DESAC_RS12390 (WP_013707418.1, 273 aa)
  (2S,6S)-2,6-diaminopimelate = meso-2,6-diaminopimelate
- LysA, Diaminopimelate decarboxylase (COG0019; EC 4.1.1.20): DESAC_RS12385 (WP_013707417.1, 420 aa)
  meso-2,6-diaminopimelate + H(+) = L-lysine + CO2
- ARO8, 2-aminoadipate aminotransferase (COG1167; EC 2.6.1.39): DESAC_RS03760 (WP_013705751.1, 397 aa)
  L-2-aminoadipate + 2-oxoglutarate = 2-oxoadipate + L-glutamate
Not found in this genome: DapD (COG2171), AbgB (COG1473), LysX (COG0189), Lys2b (COG3320), Saccharopine reductase (COG1748)
